Tetrahydrofolate interconversion in Rosa chinensis

Class: One-carbon metabolism. Proteins placed by automatic annotation (unreviewed entries).

Member: glycine hydroxymethyltransferase (EC 2.1.2.1). Genes: RchiOBHm_Chr7g0221291 (A0A2P6PCZ6), RchiOBHm_Chr7g0222651 (A0A2P6PDD9), RchiOBHm_Chr7g0223221 (A0A2P6PDH8), RchiOBHm_Chr7g0233441 (A0A2P6PG69), RchiOBHm_Chr7g0235741 (A0A2P6PGR0), RchiOBHm_Chr7g0240491 (A0A2P6PI01), RchiOBHm_Chr5g0052761 (A0A2P6QFP8), RchiOBHm_Chr4g0413581 (A0A2P6QW30), RchiOBHm_Chr2g0110071 (A0A2P6RPR2), RchiOBHm_Chr1g0360671 (A0A2P6SIS9)
  (6R)-5,10-methylene-5,6,7,8-tetrahydrofolate + glycine + H2O = (6S)-5,6,7,8-tetrahydrofolate + L-serine [RHEA:15481]
Member: methylenetetrahydrofolate reductase (NADH) (EC 1.5.1.54); methylenetetrahydrofolate reductase [NAD(P)H] (EC 1.5.1.20). Genes: RchiOBHm_Chr2g0084261 (A0A2P6RHT3)
  (6S)-5-methyl-5,6,7,8-tetrahydrofolate + NAD(+) = (6R)-5,10-methylene-5,6,7,8-tetrahydrofolate + NADH + H(+) [RHEA:19821]
Member: formate--tetrahydrofolate ligase (EC 6.3.4.3). Genes: RchiOBHm_Chr5g0081161 (A0A2P6QMY2)
  (6S)-5,6,7,8-tetrahydrofolate + formate + ATP = (6R)-10-formyltetrahydrofolate + ADP + phosphate [RHEA:20221]
